L-arabinose degradation via L-arabinitol in Uncinocarpus reesii 1704

Class: Carbohydrate degradation. Proteins placed by automatic annotation (unreviewed entries).

Sub-pathway: D-xylulose 5-phosphate from L-arabinose (fungal route)
Step 4 of 5: D-xylulose reductase (EC 1.1.1.9). Genes: UREG_07581 (C4JZI0)
  xylitol + NAD(+) = D-xylulose + NADH + H(+) [RHEA:20433]
